Pyrimidine salvage in Fischerella NIES-3754

Genome GCF_001548455.1 (Cyanobacteriota); 6 of 11 orthologous groups present.

- SsnA, Cytosine deaminase (COG0402; EC 3.5.4.1): FIS3754_RS08715 (WP_062246026.1, 465 aa)
- Upp, Uracil phosphoribosyltransferase (COG0035; EC 2.4.2.9): FIS3754_RS20000 (WP_062249227.1, 216 aa), FIS3754_RS22290 (WP_009459980.1, 211 aa)
- PyrR, Uracil phosphoribosyltransferase (COG2065; EC 2.4.2.9): FIS3754_RS04250 (WP_062244165.1, 185 aa)
- Udk, Uridine kinase (COG0572; EC 2.7.1.48): FIS3754_RS08260 (WP_062245903.1, 311 aa), FIS3754_RS21505 (WP_009459579.1, 334 aa)
- NrdA, Ribonucleotide reductase alpha subunit (COG0209; EC 1.17.4.1): FIS3754_RS20520 (WP_062249381.1, 132 aa)
- URH1, Pyrimidine-specific ribonucleoside hydrolase (COG1957; EC 3.2.2.8): FIS3754_RS09115 (WP_062246155.1, 307 aa)
Not found in this genome: Cdd (COG0295), DeoA (COG0213), NrdB (COG0208), Tdk (COG1435), Udp (COG2820)
